Photosynthesis > photophosphorylation > cytochrome b6/f complex > assembly > CCB cytochrome b6 maturation system (system IV)
Zoysia japonica ssp. nagirizaki, MapMan bin assignment (PLAZA 5.0)

Identifier: 1.1.2.9.1
Parent bin: Photosynthesis > photophosphorylation > cytochrome b6/f complex > assembly
Child terms with annotated genes: Photosynthesis > photophosphorylation > cytochrome b6/f complex > assembly > CCB cytochrome b6 maturation system (system IV) > assembly factor (CCB1) (1); Photosynthesis > photophosphorylation > cytochrome b6/f complex > assembly > CCB cytochrome b6 maturation system (system IV) > assembly factor (CCB3) (1); Photosynthesis > photophosphorylation > cytochrome b6/f complex > assembly > CCB cytochrome b6 maturation system (system IV) > assembly factor (CCB4) (1)

Photosynthesis > photophosphorylation > cytochrome b6/f complex > assembly > CCB cytochrome b6 maturation system (system IV) > assembly factor (CCB1) (1):
Zjn_sc00087.1.g01050.1.sm.mkhc

Photosynthesis > photophosphorylation > cytochrome b6/f complex > assembly > CCB cytochrome b6 maturation system (system IV) > assembly factor (CCB3) (1):
Zjn_sc00009.1.g00500.1.am.mk

Photosynthesis > photophosphorylation > cytochrome b6/f complex > assembly > CCB cytochrome b6 maturation system (system IV) > assembly factor (CCB4) (1):
- Zjn_sc00023.1.g04880.1.am.mk
